Citric Acid Cycle in Rhodobacter sphaeroides 2 4 1 2 4 1 ATCC BAA 808
Subsystem of EMBL GEMs Rhodobacter sphaeroides 2 4 1 2 4 1 ATCC BAA 808, a genome-scale metabolic model of Rhodobacter sphaeroides 2 4 1 2 4 1 ATCC BAA 808. It holds 9 reactions and 10 genes.
The model file names no subsystems; reactions are grouped by the subsystem or pathway that their identifiers have in BiGG, VMH, KEGG or MetaCyc, so a group may be only a fragment of its pathway.

1. Oxoglutarate dehydrogenase (dihydrolipoamide S-succinyltransferase), EC 2.3.1.61
   CoA + S Succinyldihydrolipoamide → Succinyl-CoA + Dihydrolipoamide  (cytosol)
   Genes: YP_354048.2

2. Succinyl-CoA synthetase (ADP-forming), EC 6.2.1.5
   ATP + CoA + Succinate ⇌ ADP + Phosphate + Succinyl-CoA  (cytosol)
   Genes: YP_354050.1 and YP_354051.1

3. Fumarase, EC 4.2.1.2
   Fumarate + H2O ⇌ L-Malate  (cytosol)
   Genes: YP_352192.1 or (YP_354662.1 and YP_354663.1)

4. Malate dehydrogenase, EC 1.1.1.37
   L-Malate + NAD+ ⇌ H+ + NADH + Oxaloacetate  (cytosol)
   Genes: YP_354052.4

5. Citrate synthase, EC 2.3.3.3
   Acetyl-CoA + H2O + Oxaloacetate → Citrate + CoA + H+  (cytosol)
   Genes: YP_352045.1

6. Aconitase, EC 4.2.1.3
   Citrate ⇌ Isocitrate  (cytosol)
   Genes: YP_351854.4

7. Aconitase (half-reaction B, Isocitrate hydro-lyase), EC 4.2.1.3
   Cis-Aconitate + H2O ⇌ Isocitrate  (cytosol)
   Genes: YP_351854.4

8. Isocitrate dehydrogenase (NADP), EC 1.1.1.42
   Isocitrate + NADP+ ⇌ 2-Oxoglutarate + CO2 + NADPH  (cytosol)
   Genes: YP_353519.1

9. Aconitase (half-reaction A, Citrate hydro-lyase), EC 4.2.1.3
   Citrate ⇌ Cis-Aconitate + H2O  (cytosol)
   Genes: YP_351854.4

Genes: YP_351854.4, YP_354048.2, YP_352045.1, YP_352192.1, YP_354662.1, YP_354663.1, YP_353519.1, YP_354052.4, YP_354050.1, YP_354051.1